# Basal transcription factors - Methanoplanus endosymbiosus
KEGG pathway mend03022
Organism: Methanoplanus endosymbiosus (Prokaryotes > Archaea > Methanobacteriota > Methanoplanus)
Derived from the reference map by orthology, which does not show that the pathway is active here.
Class: Genetic Information Processing > Transcription

## Genes
* L6E24_04340: transcription initiation factor IIB [K03124]
* L6E24_04735: TATA-box-binding protein [K03120]
* L6E24_12235: TATA-box-binding protein [K03120]
* L6E24_01875: transcription factor [K03136]
